Exchange and demand reactions in Paenibacillus larvae subsp larvae ATCC 9545
Subsystem of EMBL GEMs Paenibacillus larvae subsp larvae ATCC 9545, a genome-scale metabolic model of Paenibacillus larvae subsp larvae ATCC 9545. It holds 144 reactions.

Boundary reactions, extracellular space, both ways: D-Glucose; H2O; H+; 2 Hydroxymethyl phenol; 2-Phosphoglycolate; L-Leucine; 3 Hydroxyphenylacetic acid; 3-Methylbutanoic acid; L-alanine-D-glutamate-meso-2,6-diaminoheptanedioate; Chloride; L-alanine-D-glutamate-meso-2,6-diaminoheptanedioate-D-alanine; L-Arabinose; 4-Aminobutanoate; Acetaldehyde; N-Acetyl-D-glucosamine; Acetate; Choline; Phosphate; Ammonium; Adenine; L-Malate; D-Alanyl-D-alanine; L-Asparagine; L-Cysteine; D-Alanine; L-Glutamine; L-Serine; L-Arginine; Cys-Gly; N-Acetyl-D-glucosamine(anhydrous)N-Acetylmuramic acid; D Arabinose; Fe3+; Arbutin; L-Lysine; Ornithine; L-Aspartate; Potassium; L-Proline; Cellobiose; Methanol; Butyrate (n-C4:0); Benzoate; Calcium; 1,5-Diaminopentane; Choline sulfate; Citrate; Magnesium; Mn2+; Co2+; Zinc; Succinate; Formate; Oxalate; CO2; L-Carnitine; Cu2+; Cyanate; O2; L-Glutamate; Cytidine; Deoxycytidine; D-Lactate; Deoxyribose; D-Galacturonate; Ethanolamine; Ethanol; H2; Fe2+; Enterochelin; D-Fructose; Fumarate; D-Gluconate; D Gluconate; D-Glucuronate; Glycine betaine; Glycerol; Guanine; Hydrogen sulfide; Protoheme; Hexanesulfonate; 4-Hydroxyphenylacetate; Hydroquinone; Hypoxanthine; Taurine; L-Isoleucine; Myo-Inositol; Lactose; D-Mannose; 2(alpha-D-Mannosyl)-D-glycerate; Two linked disacharide pentapeptide murein units (uncrosslinked, middle of chain); Two disacharide linked murein units, pentapeptide crosslinked tetrapeptide (A2pm->D-ala) (middle of chain); Two disacharide linked murein units, pentapeptide corsslinked tripeptide (A2pm->A2pm) (middle of chain); Three linked disacharide pentapeptide murein units (uncrosslinked, middle of chain); Three disacharide linked murein units (pentapeptide crosslinked tetrapeptide (A2pm->D-ala) tetrapeptide corsslinked tetrapeptide (A2pm->D-ala)) (middle of chain); Two disacharide linked murein units, tetrapeptide corsslinked tetrapeptide (A2pm->D-ala) (middle of chain); Three disacharide linked murein units (tetrapeptide crosslinked tetrapeptide (A2pm->D-ala) & tetrapeptide corsslinked tetrapeptide (A2pm->D-ala)) (middle of chain); Two linked disacharide pentapeptide and tetrapeptide murein units (uncrosslinked, middle of chain); Two linked disacharide tetrapeptide murein units (uncrosslinked, middle of chain); Two linked disacharide tetrapeptide and tripeptide murein units (uncrosslinked, middle of chain); Two linked disacharide pentapeptide and tripeptide murein units (uncrosslinked, middle of chain); L-Methionine; L Methionine S oxide; D-Mannitol; Molybdate; Undecaprenyl-diphospho-N-acetylmuramoyl-(N-acetylglucosamine)-L-ala-D-glu-meso-2,6-diaminopimeloyl-D-ala-D-ala; Undecaprenyl diphosphate; Nitrous oxide; Nitrogen; Nitrite; Nitrate; Nitric oxide; Uridine; Oxaloacetate; Undecaprenyl diphosphate galactose-rhamnose-mannose-abequose-acetyl; Orotate; Phenylacetic acid; Propionate (n-C3:0); O-Phospho-L-serine; Putrescine; Pyruvate; Sulfate; Urate; L-Valine; Raffinose; Ribitol; Spermidine; Urea; D-Ribose; Salicin; Sulfite; Sulfur; Sucrose; Thymidine; Toluene; Trehalose; Thiosulfate; Uracil; Xanthine.

Boundary reactions, cytosol, leaves the system: P-Cresol; 4-Hydroxy-benzyl alcohol; 5'-deoxyribose; Lipoate (protein bound); Molybdate; Siroheme.